Organism: Thioclava dalianensis. Proteins placed by automatic annotation (unreviewed entries).

Sub-pathway: D-ribose 5-phosphate from D-ribulose 5-phosphate (non-oxidative stage)
Step 1 of 1: ribose-5-phosphate isomerase (EC 5.3.1.6). Genes: rpiA (DL1_16270, A0A074TKG6)
  aldehydo-D-ribose 5-phosphate = D-ribulose 5-phosphate [RHEA:14657]

Sub-pathway: D-glyceraldehyde 3-phosphate and beta-D-fructose 6-phosphate from D-ribose 5-phosphate and D-xylulose 5-phosphate (non-oxidative stage)
Step 2 of 3: transaldolase (EC 2.2.1.2). Genes: tal (DL1_15050, A0A074T8M4)
  D-sedoheptulose 7-phosphate + D-glyceraldehyde 3-phosphate = D-erythrose 4-phosphate + beta-D-fructose 6-phosphate [RHEA:17053]

Sub-pathway: D-ribulose 5-phosphate from D-glucose 6-phosphate (oxidative stage)
Step 1 of 3: glucose-6-phosphate dehydrogenase (NADP(+)) (EC 1.1.1.49); glucose-6-phosphate dehydrogenase [NAD(P)(+)] (EC 1.1.1.363). Genes: zwf (DL1_04835, A0A074TGG9)
  D-glucose 6-phosphate + NADP(+) = 6-phospho-D-glucono-1,5-lactone + NADPH + H(+) [RHEA:15841]
Step 2 of 3: 6-phosphogluconolactonase (EC 3.1.1.31). Genes: pgl (DL1_04830, A0A074TBY3)
  6-phospho-D-glucono-1,5-lactone + H2O = 6-phospho-D-gluconate + H(+) [RHEA:12556]
Step 3 of 3: phosphogluconate dehydrogenase (NADP(+)-dependent, decarboxylating) (EC 1.1.1.44). Genes: DL1_07760 (A0A074TFP1)
  6-phospho-D-gluconate + NADP(+) = D-ribulose 5-phosphate + CO2 + NADPH [RHEA:10116]

Pathway: pentose phosphate pathway (carbohydrate degradation) in Thioclava dalianensis.
